Aminoacyl-tRNA biosynthesis - Stenotrophomonas lactitubi
KEGG pathway slab00970
Organism: Stenotrophomonas lactitubi (Prokaryotes > Bacteria > other Gammaproteobacteria > Stenotrophomonas)
Derived from the reference map by orthology, which does not show that the pathway is active here.
Only part of this genome's gene assignments is listed here.
Class: Genetic Information Processing > Translation

## Reactions
- L-Tyrosine => L-Tyrosyl-tRNA(Tyr). ATP + L-Tyrosine + tRNA(Tyr) <=> AMP + Diphosphate + L-Tyrosyl-tRNA(Tyr) (R02918, EC 6.1.1.1). Catalysed by tyrosyl-tRNA synthetase: tyrS (AB9L18_18740).
- L-Alanine => L-Alanyl-tRNA. ATP + L-Alanine + tRNA(Ala) <=> AMP + Diphosphate + L-Alanyl-tRNA (R03038, EC 6.1.1.7). Catalysed by alanyl-tRNA synthetase: alaS (AB9L18_12805).
- L-Arginine => L-Arginyl-tRNA(Arg). ATP + L-Arginine + tRNA(Arg) <=> AMP + Diphosphate + L-Arginyl-tRNA(Arg) (R03646, EC 6.1.1.19). Catalysed by arginyl-tRNA synthetase: argS (AB9L18_18835).
- L-Asparagine => L-Asparaginyl-tRNA(Asn). ATP + L-Asparagine + tRNA(Asn) <=> AMP + Diphosphate + L-Asparaginyl-tRNA(Asn) (R03648, EC 6.1.1.22). Catalysed by asparaginyl-tRNA synthetase: asnS (AB9L18_07495).
- L-Cysteine => L-Cysteinyl-tRNA(Cys). ATP + L-Cysteine + tRNA(Cys) <=> AMP + Diphosphate + L-Cysteinyl-tRNA(Cys) (R03650, EC 6.1.1.16). Catalysed by cysteinyl-tRNA synthetase: cysS (AB9L18_06795).
- Glycine => Glycyl-tRNA(Gly). ATP + Glycine + tRNA(Gly) <=> AMP + Diphosphate + Glycyl-tRNA(Gly) (R03654, EC 6.1.1.14). Catalysed by glycyl-tRNA synthetase alpha chain: glyQ (AB9L18_00110); glycyl-tRNA synthetase beta chain: glyS (AB9L18_00115).
- L-Histidine => L-Histidyl-tRNA(His). ATP + L-Histidine + tRNA(His) <=> AMP + Diphosphate + L-Histidyl-tRNA(His) (R03655, EC 6.1.1.21). Catalysed by histidyl-tRNA synthetase: hisS (AB9L18_11380).
- L-Isoleucine => L-Isoleucyl-tRNA(Ile). ATP + L-Isoleucine + tRNA(Ile) <=> AMP + Diphosphate + L-Isoleucyl-tRNA(Ile) (R03656, EC 6.1.1.5). Catalysed by isoleucyl-tRNA synthetase: ileS (AB9L18_14660).
- L-Leucine => L-Leucyl-tRNA. ATP + L-Leucine + tRNA(Leu) <=> AMP + Diphosphate + L-Leucyl-tRNA (R03657, EC 6.1.1.4). Catalysed by leucyl-tRNA synthetase: leuS (AB9L18_05770).
- L-Lysine => L-Lysyl-tRNA. ATP + L-Lysine + tRNA(Lys) <=> AMP + Diphosphate + L-Lysyl-tRNA (R03658, EC 6.1.1.6). Catalysed by lysyl-tRNA synthetase, class II: lysS (AB9L18_11020).
- L-Methionine => L-Methionyl-tRNA. ATP + L-Methionine + tRNA(Met) <=> AMP + Diphosphate + L-Methionyl-tRNA (R03659, EC 6.1.1.10). Catalysed by methionyl-tRNA synthetase: metG (AB9L18_05700).
- L-Methionyl-tRNA + 10-Formyltetrahydrofolate <=> Tetrahydrofolate + N-Formylmethionyl-tRNA (R03940, EC 2.1.2.9). Catalysed by methionyl-tRNA formyltransferase: fmt (AB9L18_02345).
- L-Phenylalanine => L-Phenylalanyl-tRNA(Phe). ATP + L-Phenylalanine + tRNA(Phe) <=> AMP + Diphosphate + L-Phenylalanyl-tRNA(Phe) (R03660, EC 6.1.1.20). Catalysed by phenylalanyl-tRNA synthetase alpha chain: pheS (AB9L18_06445); phenylalanyl-tRNA synthetase beta chain: pheT (AB9L18_06450).
- L-Serine => L-Seryl-tRNA(Ser). ATP + L-Serine + tRNA(Ser) <=> AMP + Diphosphate + L-Seryl-tRNA(Ser) (R03662, EC 6.1.1.11). Catalysed by seryl-tRNA synthetase: serS (AB9L18_07785).
- L-Threonine => L-Threonyl-tRNA(Thr). ATP + L-Threonine + tRNA(Thr) <=> AMP + Diphosphate + L-Threonyl-tRNA(Thr) (R03663, EC 6.1.1.3). Catalysed by threonyl-tRNA synthetase: thrS (AB9L18_06425).
- L-Aspartate => L-Aspartyl-tRNA(Asp). tRNA(Asp) + L-Aspartate + ATP <=> L-Aspartyl-tRNA(Asp) + Diphosphate + AMP (R05577, EC 6.1.1.12). Catalysed by aspartyl-tRNA synthetase: aspS (AB9L18_04575).
- L-Glutamate => L-Glutamyl-tRNA(Glu). tRNA(Glu) + L-Glutamate + ATP <=> L-Glutamyl-tRNA(Glu) + Diphosphate + AMP (R05578, EC 6.1.1.17). Catalysed by glutamyl-tRNA synthetase: gltX (AB9L18_14185).
- L-Serine => L-Seryl-tRNA(Sec). ATP + L-Serine + tRNA(Sec) <=> AMP + Diphosphate + L-Seryl-tRNA(Sec) (R08218, EC 6.1.1.11). Catalysed by seryl-tRNA synthetase: serS.

## Other genes on the map
- AB9L18_13305: tRNA-Asn [K14220]
- AB9L18_08190: tRNA-Glu [K14224]
- AB9L18_16530: tRNA-Trp [K14235]
